Clusters of the STRING functional association network
Organism: Cajanus cajan

Mixed, incl. DNA-directed RNA polymerase M, 15kDa subunit, conserved site, and Rpb4/RPC9 superfamily: KK1_043193, KK1_028345, KK1_013041, KK1_004876, KK1_020149
Mixed, incl. RNA polymerase Rpc34, and RNA polymerase III subunit Rpc25: KK1_047346, KK1_001235, KK1_007486, KK1_020740, KK1_048948
RNA polymerase I complex: KK1_045599, KK1_045204, KK1_040190, KK1_029770, KK1_028456, KK1_001236, KK1_016810, KK1_018726, KK1_010091, KK1_007598
Transcription initiation from RNA polymerase I promoter, and DNA-directed RNA polymerase, insert domain: KK1_028456, KK1_001236, KK1_016810, KK1_018726, KK1_010091
RNA Polymerase II Transcription Elongation: KK1_044642, KK1_044643, KK1_044749, KK1_043022, KK1_041898, KK1_041168, KK1_040456, KK1_040219, KK1_039865, KK1_039852, KK1_037079, KK1_029239, KK1_028802, KK1_028395, KK1_027055, KK1_026702, KK1_026238, KK1_025469, KK1_024870, KK1_024479, KK1_024338, KK1_000314, KK1_001964, KK1_004180, KK1_004182, KK1_004343, KK1_014081, KK1_014357, KK1_023547, KK1_017362, KK1_017361, KK1_017483, KK1_018700, KK1_018885, KK1_011807, KK1_012746, KK1_024173, KK1_021553, KK1_008311, KK1_009274, KK1_009989, KK1_010566, KK1_010682, KK1_011218, KK1_005002, KK1_006662, KK1_006829, KK1_008159, KK1_020237, KK1_020236
RNA Polymerase II Transcription Elongation: KK1_044642, KK1_044643, KK1_044749, KK1_043022, KK1_041898, KK1_041168, KK1_040219, KK1_039865, KK1_039852, KK1_037079, KK1_029239, KK1_028802, KK1_028395, KK1_027055, KK1_026238, KK1_025469, KK1_024338, KK1_000314, KK1_001964, KK1_004180, KK1_004182, KK1_014081, KK1_014357, KK1_023547, KK1_017362, KK1_017361, KK1_017483, KK1_018700, KK1_018885, KK1_011807, KK1_012746, KK1_024173, KK1_021553, KK1_008311, KK1_009274, KK1_009989, KK1_010566, KK1_010682, KK1_005002, KK1_006662, KK1_008159, KK1_020237, KK1_020236
RNA Polymerase II Transcription Elongation: KK1_044642, KK1_044643, KK1_044749, KK1_043022, KK1_041898, KK1_041168, KK1_040219, KK1_039852, KK1_037079, KK1_028802, KK1_028395, KK1_027055, KK1_025469, KK1_024338, KK1_000314, KK1_001964, KK1_004180, KK1_004182, KK1_014081, KK1_014357, KK1_023547, KK1_017362, KK1_017361, KK1_018700, KK1_018885, KK1_011807, KK1_012746, KK1_024173, KK1_021553, KK1_008311, KK1_009274, KK1_010682, KK1_005002, KK1_006662, KK1_008159, KK1_020237, KK1_020236
Transcription elongation from RNA polymerase II promoter, and RNA polymerase II, core complex: KK1_044642, KK1_044643, KK1_044749, KK1_043022, KK1_041898, KK1_040219, KK1_037079, KK1_028802, KK1_028395, KK1_027055, KK1_025469, KK1_024338, KK1_000314, KK1_001964, KK1_004180, KK1_004182, KK1_014357, KK1_017362, KK1_017361, KK1_018700, KK1_018885, KK1_011807, KK1_012746, KK1_024173, KK1_021553, KK1_009274, KK1_010682, KK1_005002, KK1_006662, KK1_008159, KK1_020237, KK1_020236
RNA polymerase II, core complex, and DNA-directed RNA polymerase II subunit Rpb4-like: KK1_043022, KK1_041898, KK1_040219, KK1_037079, KK1_028802, KK1_024338, KK1_004180, KK1_004182, KK1_014357, KK1_017362, KK1_018885, KK1_021553, KK1_009274, KK1_010682, KK1_006662, KK1_008159
RNA polymerase II, core complex, and DNA-directed RNA polymerase II subunit Rpb4-like: KK1_041898, KK1_037079, KK1_028802, KK1_014357, KK1_017362, KK1_018885, KK1_021553, KK1_009274, KK1_010682, KK1_006662, KK1_008159
RNA polymerase II, core complex: KK1_037079, KK1_014357, KK1_018885, KK1_021553, KK1_009274, KK1_008159
FACT complex, and Cdc73/Paf1 complex: KK1_044642, KK1_044643, KK1_044749, KK1_028395, KK1_025469, KK1_000314, KK1_001964, KK1_018700, KK1_011807, KK1_012746, KK1_020237, KK1_020236
Cdc73/Paf1 complex: KK1_044643, KK1_028395, KK1_025469, KK1_000314, KK1_001964
Basal transcription factors, and Transcription initiation from RNA polymerase II promoter: KK1_048125, KK1_046215, KK1_045820, KK1_045606, KK1_041364, KK1_038113, KK1_036830, KK1_036044, KK1_034589, KK1_034305, KK1_033188, KK1_031483, KK1_031016, KK1_030872, KK1_029981, KK1_029094, KK1_028086, KK1_027466, KK1_027269, KK1_027271, KK1_025894, KK1_025553, KK1_000377, KK1_001363, KK1_001872, KK1_001871, KK1_003270, KK1_004593, KK1_013881, KK1_013923, KK1_014331, KK1_023140, KK1_023243, KK1_023443, KK1_015956, KK1_016008, KK1_017235, KK1_018265, KK1_018467, KK1_018494, KK1_018493, KK1_019247, KK1_019246, KK1_019347, KK1_019674, KK1_011763, KK1_011846, KK1_011909, KK1_013050, KK1_013592, KK1_009635, KK1_009719, KK1_009658, KK1_010672, KK1_004896, KK1_005842, KK1_006271, KK1_006292, KK1_007003
Basal transcription factors, and Transcription factor IIA, alpha/beta subunit: KK1_045820, KK1_041364, KK1_034589, KK1_033188, KK1_031483, KK1_031016, KK1_027271, KK1_001363, KK1_001871, KK1_004593, KK1_013923, KK1_014331, KK1_023140, KK1_023243, KK1_023443, KK1_015956, KK1_016008, KK1_017235, KK1_019247, KK1_019246, KK1_019347, KK1_011763, KK1_011846, KK1_011909, KK1_013050, KK1_013592, KK1_009719, KK1_009658, KK1_010672, KK1_004896, KK1_006292, KK1_007003
Basal transcription factors: KK1_034589, KK1_031016, KK1_027271, KK1_001363, KK1_001871, KK1_013923, KK1_014331, KK1_023140, KK1_023443, KK1_015956, KK1_016008, KK1_017235, KK1_019246, KK1_019347, KK1_011846, KK1_011909, KK1_013592, KK1_009658, KK1_010672, KK1_004896, KK1_007003
Transcription factor TFIIH holo complex, and Transcription factor TFIIE complex: KK1_034589, KK1_031016, KK1_001363, KK1_001871, KK1_014331, KK1_023140, KK1_023443, KK1_015956, KK1_016008, KK1_017235, KK1_011846, KK1_013592, KK1_009658, KK1_004896, KK1_007003
Transcription factor TFIIH core complex, and Transcription factor TFIIE complex: KK1_034589, KK1_001363, KK1_001871, KK1_023140, KK1_023443, KK1_016008, KK1_011846, KK1_009658, KK1_004896, KK1_007003
Transcription factor TFIIH core complex, and Regulation of mitotic recombination: KK1_034589, KK1_001363, KK1_001871, KK1_023140, KK1_009658
Transcription factor TFIIB, cyclin-like domain, and Transcription factor IIA, alpha/beta subunit: KK1_033188, KK1_004593, KK1_013050, KK1_009719, KK1_006292
Transcription factor TFIID complex: KK1_048125, KK1_046215, KK1_045606, KK1_038113, KK1_036830, KK1_036044, KK1_034305, KK1_030872, KK1_029981, KK1_029094, KK1_028086, KK1_027466, KK1_025894, KK1_025553, KK1_001872, KK1_018265, KK1_018494, KK1_018493, KK1_019674, KK1_009635, KK1_005842, KK1_006271
Transcription factor TFIID complex: KK1_048125, KK1_046215, KK1_045606, KK1_038113, KK1_036830, KK1_036044, KK1_034305, KK1_029094, KK1_027466, KK1_025894, KK1_025553, KK1_001872, KK1_018265, KK1_019674, KK1_009635, KK1_005842, KK1_006271
Transcription factor TFIID complex: KK1_046215, KK1_045606, KK1_038113, KK1_036830, KK1_036044, KK1_034305, KK1_025894, KK1_001872, KK1_019674, KK1_005842
Transcription factor TFIID complex: KK1_045606, KK1_038113, KK1_034305, KK1_001872, KK1_019674
SLIK (SAGA-like) complex, and TAFII28-like protein domain: KK1_048125, KK1_029094, KK1_027466, KK1_018265, KK1_009635
7-methylguanosine mRNA capping: KK1_035406, KK1_035361, KK1_031242, KK1_028684, KK1_009085
Mediator complex, and AMP-binding enzyme: KK1_049351, KK1_048486, KK1_046872, KK1_045857, KK1_045860, KK1_040352, KK1_040173, KK1_039929, KK1_037599, KK1_033897, KK1_031689, KK1_030452, KK1_028923, KK1_000233, MED6, KK1_001741, KK1_002439, KK1_002616, KK1_003529, KK1_004146, KK1_004189, KK1_004312, MED10, MED10-2, KK1_015850, KK1_016392, KK1_017765, KK1_017910, KK1_017902, KK1_017914, KK1_012844, KK1_023890, KK1_009534, KK1_010837, KK1_010841, KK1_011070, KK1_007665, KK1_008079, KK1_021098
Mixed, incl. Mediator complex, and O-FUCOSYLTRANSFERASE1-like: KK1_048486, KK1_046872, KK1_045857, KK1_045860, KK1_040352, KK1_040173, KK1_039929, KK1_037599, KK1_033897, KK1_030452, KK1_000233, MED6, KK1_001741, KK1_002439, KK1_002616, KK1_003529, KK1_004146, KK1_004312, MED10, MED10-2, KK1_015850, KK1_016392, KK1_017765, KK1_017910, KK1_017902, KK1_017914, KK1_012844, KK1_023890, KK1_009534, KK1_010837, KK1_011070, KK1_007665, KK1_008079, KK1_021098
Mediator complex, and O-FUCOSYLTRANSFERASE1-like: KK1_046872, KK1_045857, KK1_045860, KK1_040352, KK1_040173, KK1_039929, KK1_037599, KK1_033897, KK1_000233, MED6, KK1_001741, KK1_002439, KK1_002616, KK1_004312, MED10, MED10-2, KK1_015850, KK1_016392, KK1_017910, KK1_017902, KK1_017914, KK1_023890, KK1_009534, KK1_011070, KK1_007665, KK1_008079, KK1_021098
Mixed, incl. Core mediator complex, and Mediator complex, subunit Med23: KK1_046872, KK1_045857, KK1_040352, KK1_040173, KK1_039929, KK1_037599, KK1_033897, KK1_000233, MED6, KK1_002616, KK1_004312, MED10, MED10-2, KK1_015850, KK1_017910, KK1_017902, KK1_017914, KK1_023890, KK1_011070, KK1_007665, KK1_008079, KK1_021098
Mixed, incl. Core mediator complex, and Mediator complex, subunit Med23: KK1_046872, KK1_040352, KK1_040173, KK1_039929, KK1_033897, KK1_000233, MED6, KK1_002616, KK1_004312, MED10, MED10-2, KK1_017910, KK1_017902, KK1_017914, KK1_011070, KK1_007665, KK1_008079
Mixed, incl. Core mediator complex, and Megasporocyte nucleus: KK1_040352, KK1_033897, KK1_000233, MED6, KK1_002616, KK1_004312, MED10-2, KK1_017910, KK1_011070, KK1_007665, KK1_008079
Core mediator complex, and Megasporocyte nucleus: KK1_033897, KK1_000233, MED6, KK1_011070, KK1_007665, KK1_008079
High mobility group protein HMGB, plant, and PAZ domain: KK1_041852, KK1_041069, KK1_030553, KK1_012185, KK1_024027
Nuclear cyclin-dependent protein kinase holoenzyme complex, and Regulation of transcription elongation from RNA polymerase II promoter: KK1_038833, KK1_034881, KK1_030674, KK1_028541, KK1_027844, KK1_026262, KK1_024763, KK1_003066, KK1_003827, KK1_014286, KK1_013683, KK1_009908, KK1_010824, KK1_011032, KK1_007094, KK1_007742, KK1_008087, KK1_021089
Nuclear cyclin-dependent protein kinase holoenzyme complex, and Regulation of transcription elongation from RNA polymerase II promoter: KK1_038833, KK1_034881, KK1_030674, KK1_028541, KK1_024763, KK1_013683, KK1_009908, KK1_010824, KK1_011032, KK1_007742, KK1_008087, KK1_021089
Mixed, incl. Nuclear cyclin-dependent protein kinase holoenzyme complex, and Elongin complex: KK1_038833, KK1_030674, KK1_024763, KK1_013683, KK1_008087, KK1_021089
Mixed, incl. GPN-loop GTPase, and Methyltransferase Ppm1/Ppm2/Tcmp: KK1_047692, KK1_025566, KK1_016262, KK1_016261, KK1_019188, KK1_021992, KK1_009006, KK1_009615, KK1_011137, KK1_007269, KK1_048756
GPN-loop GTPase, and GTPase activity: KK1_047692, KK1_025566, KK1_016262, KK1_009006, KK1_009615, KK1_048756
Mixed, incl. Response to pH, and IPT domain: KK1_032713, KK1_031381, KK1_023575, KK1_019542, KK1_007429
